Gut microbiome atlas model msp_1124: Ubiquinone and other terpenoid-quinone biosynthesis
Organism: unclassified Lachnospiraceae (metagenomic species pangenome msp_1124)
5 reactions.
The model file names no subsystems; reactions are grouped by the subsystem or pathway that their identifiers have in BiGG, VMH, KEGG or MetaCyc, so a group may be only a fragment of its pathway.

- 2-Oxoglutarate + L-Tyrosine ⇌ L-Glutamate + p-hydroxyphenylpyruvate in the cytosol. L-Tyrosine:2-oxoglutarate aminotransferase (EC 2.6.1.1, 2.6.1.1, 2.6.1.9, 2.6.1.5, 2.6.1.57, 2.6.1.9), no gene assigned.
- ATP + CoA + H+ + Succinylbenzoate → PPi + AMP + Succinylbenzoyl-CoA in the cytosol. O-Succinylbenzoate:CoA ligase (AMP-forming) (EC 6.2.1.26), no gene assigned.
- S-Adenosyl-L-methionine + 2-Octaprenyl-6-methoxy-1,4-benzoquinone → S-Adenosyl-homocysteine + H+ + 2-Octaprenyl-3-methyl-6-methoxy-1,4-benzoquinone in the cytosol. rxn03397 (EC 2.1.1.-), no gene assigned.
- S-Adenosyl-L-methionine + Demethylphylloquinone → S-Adenosyl-homocysteine + H+ + Vitamin K1 in the cytosol. rxn04674 (EC 2.1.1.-), no gene assigned.
- S-Adenosyl-L-methionine + H+ + 2dmmq7 → S-Adenosyl-homocysteine + mql7 in the cytosol. s-adenosylmethione:2-demethylmenaquinol methyltransferase (EC 2.1.1.-), no gene assigned.